Nucleotide metabolism > purines > GMP biosynthesis > AMP deaminase activities > membrane-associated AMP deaminase (FAC1)
Beta vulgaris subsp. vulgaris, MapMan bin assignment (MapMan store resource 534)

Identifier: 6.1.2.1.1
Parent bin: Nucleotide metabolism > purines > GMP biosynthesis > AMP deaminase activities

Genes assigned to this bin (2):
- bv6_154780_awou
- bv5_102910_yyrr
